Pantothenate/CoA biosynthesis in Gemella haemolysans NCTC10459

Genome GCF_900638055.1 (Bacilli); 4 of 13 orthologous groups present.

- PanE, Ketopantoate reductase (COG1893; EC 1.1.1.169): EL214_RS03215 (WP_004264333.1, 310 aa)
  (R)-pantoate + NADP(+) = 2-dehydropantoate + NADPH + H(+)
- CoaBC, Phosphopantothenoylcysteine synthetase (COG0452; EC 4.1.1.36;EC 6.3.2.5): EL214_RS04220 (WP_003145119.1, 391 aa)
  N-[(R)-4-phosphopantothenoyl]-L-cysteine + H(+) = (R)-4'-phosphopantetheine + CO2; (R)-4'-phosphopantothenate + L-cysteine + CTP = N-[(R)-4-phosphopantothenoyl]-L-cysteine + CMP + diphosphate + H(+)
- CoaD, Phosphopantetheine adenylyltransferase (COG0669; EC 2.7.7.3): EL214_RS05970 (WP_003144971.1, 163 aa)
  (R)-4'-phosphopantetheine + ATP + H(+) = 3'-dephospho-CoA + diphosphate
- CoaE, Dephospho-CoA kinase (COG0237; EC 2.7.1.24): EL214_RS03345 (WP_003144775.1, 198 aa)
  3'-dephospho-CoA + ATP = ADP + CoA + H(+)
Not found in this genome: PanB (COG0413), PanD (COG0853), GadA (COG0076), PanC (COG0414), aPPS (COG1701), CoaA (COG1072), PanK (COG5146), PoK (COG1829), CAB4 (COG1019)
